Organism: Flocculibacter collagenilyticus SM1988, genome GCF_016469335.1 (Gammaproteobacteria); 12 of 21 orthologous groups of one pathway present.

- SUI1, Translation initiation factor 1 (eIF-1/SUI1) (COG0023): HUU81_RS13430 (WP_199609450.1, 109 aa)
- TufA, Translation elongation factor EF-Tu, a GTPase (COG0050): HUU81_RS02285 (WP_199610662.1, 394 aa), HUU81_RS15435 (WP_199609801.1, 394 aa)
- Pth, Peptidyl-tRNA hydrolase (COG0193; EC 3.1.1.29): HUU81_RS12920 (WP_199609337.1, 197 aa)
  an N-acyl-L-alpha-aminoacyl-tRNA + H2O = an N-acyl-L-amino acid + a tRNA + H(+)
- PrfA, Protein chain release factor RF1 (COG0216): HUU81_RS12885 (WP_199609332.1, 362 aa)
- Efp, Translation elongation factor P (EF-P)/translation initiation factor 5A (eIF-5A) (COG0231): HUU81_RS03640 (WP_199610915.1, 189 aa)
- Tsf, Translation elongation factor EF-Ts (COG0264): HUU81_RS12680 (WP_199609296.1, 282 aa)
- InfC, Translation initiation factor IF-3 (COG0290): HUU81_RS09235 (WP_199608647.1, 186 aa)
- InfA, Translation initiation factor IF-1 (COG0361): HUU81_RS09420 (WP_199608710.1, 72 aa)
- FusA, Translation elongation factor EF-G, a GTPase (COG0480): HUU81_RS02280 (WP_199610661.1, 704 aa), HUU81_RS15295 (WP_199609775.1, 695 aa)
- InfB, Translation initiation factor IF-2, a GTPase (COG0532): HUU81_RS12050 (WP_199609185.1, 885 aa)
- PrfB, Protein chain release factor PrfB (COG1186): HUU81_RS13465 (WP_199609457.1, 365 aa), HUU81_RS14535 (WP_199609644.1, 208 aa), HUU81_RS17320 (WP_199610138.1, 137 aa)
- PrfC, Peptide chain release factor RF-3 (COG4108): HUU81_RS11785 (WP_199609136.1, 526 aa)
Not found in this genome: SUI2 (COG1093), GCD2 (COG1184), eRF1 (COG1503), GCD7 (COG1601), TIF6 (COG1976), EFB1 (COG2092), SelB (COG3276), TEF1 (COG5256), GCD11 (COG5257)

Pathway or system: Translation factors.
